Serine biosynthesis in Bulleidia zg-1006

Genome GCF_016812035.1 (Erysipelotrichia); 1 of 4 orthologous groups present.

- SerB, Phosphoserine phosphatase (COG0560; EC 3.1.3.3): JOS54_RS04850 (WP_203244501.1, 184 aa), JOS54_RS05025 (WP_203244532.1, 243 aa)
Not found in this genome: SerA (COG0111), SerC (COG1932), GlyA (COG0112)
